# Lipoic acid metabolism - Bombella sp. ESL0368
KEGG pathway bob00785
Organism: Bombella sp. ESL0368 (Prokaryotes > Bacteria > Alphaproteobacteria > Bombella)
The steps and any description are KEGG's general ones. This genome's genes are matched to them by orthology.
Class: Metabolism > Metabolism of cofactors and vitamins

[Pyruvate oxidation, pyruvate => acetyl-CoA (module M00307, complete in this genome)]
1) Pyruvate + Thiamin diphosphate => 2-(alpha-Hydroxyethyl)thiamine diphosphate. Pyruvate + Thiamin diphosphate <=> 2-(alpha-Hydroxyethyl)thiamine diphosphate + CO2 (R00014, EC 1.2.4.1). Catalysed by pyruvate dehydrogenase E1 component subunit alpha: pdhA (GN304_04065); pyruvate dehydrogenase E1 component subunit beta: GN304_04070.
2) 2-(alpha-Hydroxyethyl)thiamine diphosphate + Enzyme N6-(lipoyl)lysine <=> [Dihydrolipoyllysine-residue acetyltransferase] S-acetyldihydrolipoyllysine + Thiamin diphosphate (R03270, EC 1.2.4.1). Catalysed by pyruvate dehydrogenase E1 component subunit alpha: pdhA; pyruvate dehydrogenase E1 component subunit beta: GN304_04070.
3) [Dihydrolipoyllysine-residue acetyltransferase] S-acetyldihydrolipoyllysine => Acetyl-CoA + Enzyme N6-(dihydrolipoyl)lysine. Acetyl-CoA + Enzyme N6-(dihydrolipoyl)lysine <=> CoA + [Dihydrolipoyllysine-residue acetyltransferase] S-acetyldihydrolipoyllysine (R02569, EC 2.3.1.12). Catalysed by pyruvate dehydrogenase E2 component (dihydrolipoyllysine-residue acetyltransferase): GN304_04075.
- Alternative to steps 1-3: Pyruvate => Acetyl-CoA. Pyruvate + CoA + NAD+ <=> Acetyl-CoA + CO2 + NADH + H+ (R00209, EC 1.2.1.104). Catalysed by pyruvate dehydrogenase E1 component subunit alpha: pdhA; pyruvate dehydrogenase E1 component subunit beta: GN304_04070; dihydrolipoyl dehydrogenase: lpdA (GN304_04080); pyruvate dehydrogenase E2 component (dihydrolipoyllysine-residue acetyltransferase): GN304_04075.
4) Enzyme N6-(dihydrolipoyl)lysine <=> Enzyme N6-(lipoyl)lysine. Enzyme N6-(dihydrolipoyl)lysine + NAD+ <=> Enzyme N6-(lipoyl)lysine + NADH + H+ (R07618, EC 1.8.1.4). Catalysed by dihydrolipoyl dehydrogenase: lpdA.

[Lipoic acid biosynthesis, plants and bacteria, octanoyl-ACP => dihydrolipoyl-E2/H (module M00881, complete in this genome)]
1) Octanoyl-[acp] => [Lipoyl-carrier protein E2]-N6-octanoyl-L-lysine. Octanoyl-[acp] + Lipoyl-carrier protein E2 <=> [Lipoyl-carrier protein E2]-N6-octanoyl-L-lysine + Acyl-carrier protein (R12427, EC 2.3.1.181). Catalysed by lipoyl(octanoyl) transferase: lipB (GN304_05280).
2) [Lipoyl-carrier protein E2]-N6-octanoyl-L-lysine => Enzyme N6-(dihydrolipoyl)lysine. [Lipoyl-carrier protein E2]-N6-octanoyl-L-lysine + [Fe-S] cluster scaffold protein carrying a [4Fe-4S]2+ cluster + 2 S-Adenosyl-L-methionine + 2 Reduced [2Fe-2S] ferredoxin + 8 H+ <=> Enzyme N6-(dihydrolipoyl)lysine + [Fe-S] cluster scaffold protein + 2 Hydrogen sulfide + 4 Fe2+ + 2 L-Methionine + 2 5'-Deoxyadenosine + 2 Oxidized [2Fe-2S] ferredoxin (R12423, EC 2.8.1.8). Catalysed by lipoyl synthase: lipA (GN304_04085).
3) From the substrate of step 1: Octanoyl-[acp] => [Glycine cleavage system H]-N6-octanoyl-L-lysine. Octanoyl-[acp] + Glycine cleavage system H <=> [Glycine cleavage system H]-N6-octanoyl-L-lysine + Acyl-carrier protein (R12428, EC 2.3.1.181). Catalysed by lipoyl(octanoyl) transferase: lipB.
4) [Glycine cleavage system H]-N6-octanoyl-L-lysine => Dihydrolipoylprotein. [Glycine cleavage system H]-N6-octanoyl-L-lysine + [Fe-S] cluster scaffold protein carrying a [4Fe-4S]2+ cluster + 2 S-Adenosyl-L-methionine + 2 Reduced [2Fe-2S] ferredoxin + 8 H+ <=> Dihydrolipoylprotein + [Fe-S] cluster scaffold protein + 2 Hydrogen sulfide + 4 Fe2+ + 2 L-Methionine + 2 5'-Deoxyadenosine + 2 Oxidized [2Fe-2S] ferredoxin (R12424, EC 2.8.1.8). Catalysed by lipoyl synthase: lipA.

[Glycine cleavage system (module M00621, partly present)]
1) Glycine + Lipoylprotein => [Protein]-S8-aminomethyldihydrolipoyllysine + CO2. Reaction R03425. No gene is listed for this step.
2) [Protein]-S8-aminomethyldihydrolipoyllysine + Tetrahydrofolate <=> Dihydrolipoylprotein + 5,10-Methylenetetrahydrofolate + Ammonia (R04125, EC 2.1.2.10). Catalysed by glycine cleavage system T protein (aminomethyltransferase): gcvT (GN304_00120).
3) Dihydrolipoylprotein <=> Lipoylprotein. Dihydrolipoylprotein + NAD+ <=> Lipoylprotein + NADH + H+ (R03815, EC 1.8.1.4). Catalysed by dihydrolipoyl dehydrogenase: lpdA.
4) From the substrate of step 2: Glycine + Tetrahydrofolate => Ammonia + 5,10-Methylenetetrahydrofolate. Glycine + Tetrahydrofolate + NAD+ <=> 5,10-Methylenetetrahydrofolate + Ammonia + CO2 + NADH + H+ (R01221, EC 1.4.1.27). Catalysed by dihydrolipoyl dehydrogenase: lpdA; glycine cleavage system T protein (aminomethyltransferase): gcvT.

[Further reactions]
- 2-Oxoglutarate + Thiamin diphosphate => 3-Carboxy-1-hydroxypropyl-ThPP. 2-Oxoglutarate + Thiamin diphosphate <=> 3-Carboxy-1-hydroxypropyl-ThPP + CO2 (R00621, EC 1.2.4.2). Catalysed by 2-oxoglutarate dehydrogenase E1 component: GN304_01285.
- 3-Carboxy-1-hydroxypropyl-ThPP + Enzyme N6-(lipoyl)lysine <=> [Dihydrolipoyllysine-residue succinyltransferase] S-succinyldihydrolipoyllysine + Thiamin diphosphate (R03316, EC 1.2.4.2). Catalysed by 2-oxoglutarate dehydrogenase E1 component: GN304_01285.
- [Dihydrolipoyllysine-residue succinyltransferase] S-glutaryldihydrolipoyllysine => Enzyme N6-(dihydrolipoyl)lysine + Glutaryl-CoA. Glutaryl-CoA + Enzyme N6-(dihydrolipoyl)lysine <=> CoA + [Dihydrolipoyllysine-residue succinyltransferase] S-glutaryldihydrolipoyllysine (R02571, EC 2.3.1.61). Catalysed by 2-oxoglutarate dehydrogenase E2 component (dihydrolipoamide succinyltransferase): sucB (GN304_00030).
- [Dihydrolipoyllysine-residue succinyltransferase] S-succinyldihydrolipoyllysine => Succinyl-CoA + Enzyme N6-(dihydrolipoyl)lysine. Succinyl-CoA + Enzyme N6-(dihydrolipoyl)lysine <=> CoA + [Dihydrolipoyllysine-residue succinyltransferase] S-succinyldihydrolipoyllysine (R02570, EC 2.3.1.61). Catalysed by 2-oxoglutarate dehydrogenase E2 component (dihydrolipoamide succinyltransferase): sucB.

[Compounds on the reference map, across all species]
CO2; Ammonia; Pyruvate; Acetyl-CoA; 2-Oxoglutarate; Glycine; Thiamin diphosphate; Succinyl-CoA; Tetrahydrofolate; 3-Methyl-2-oxobutanoic acid; 5,10-Methylenetetrahydrofolate; 4-Methyl-2-oxopentanoate; 2-Oxoadipate; Glutaryl-CoA; 2-Methylpropanoyl-CoA; (S)-3-Methyl-2-oxopentanoic acid; [Protein]-S8-aminomethyldihydrolipoyllysine; Octanoyl-CoA; Lipoylprotein; Dihydrolipoate; 3-Methylbutanoyl-CoA; Dihydrolipoylprotein; 2-(alpha-Hydroxyethyl)thiamine diphosphate; 3-Carboxy-1-hydroxypropyl-ThPP; Octanoyl-[acp]; [Dihydrolipoyllysine-residue succinyltransferase] S-glutaryldihydrolipoyllysine; Octanoic acid; Enzyme N6-(lipoyl)lysine; Enzyme N6-(dihydrolipoyl)lysine; 3-Methyl-1-hydroxybutyl-ThPP; [Dihydrolipoyllysine-residue (2-methylpropanoyl)transferase] S-(3-methylbutanoyl)dihydrolipoyllysine; 2-Methyl-1-hydroxypropyl-ThPP; [Dihydrolipoyllysine-residue (2-methylpropanoyl)transferase] S-(2-methylpropanoyl)dihydrolipoyllysine; 2-Methyl-1-hydroxybutyl-ThPP; [Dihydrolipoyllysine-residue (2-methylpropanoyl)transferase] S-(2-methylbutanoyl)dihydrolipoyllysine; (S)-2-Methylbutanoyl-CoA; Lipoyl-AMP; (R)-Lipoate; [Dihydrolipoyllysine-residue succinyltransferase] S-succinyldihydrolipoyllysine; [Dihydrolipoyllysine-residue acetyltransferase] S-acetyldihydrolipoyllysine; [Glycine cleavage system H]-N6-octanoyl-L-lysine; [Lipoyl-carrier protein E2]-N6-octanoyl-L-lysine; Dihydrolipoyl-AMP; 4-Carboxy-1-hydroxybutyryl-ThPP

[Modules complete in this genome]
- Pyruvate oxidation, pyruvate => acetyl-CoA (M00307)
- Lipoic acid biosynthesis, plants and bacteria, octanoyl-ACP => dihydrolipoyl-E2/H (M00881)

[Related pathways]
- Citrate cycle (TCA cycle); Fatty acid biosynthesis; Glycine, serine and threonine metabolism; Valine, leucine and isoleucine degradation; Lysine degradation; Pyruvate metabolism
